A KEGG organism pathway
Organism: Aliarcobacter faecis (Prokaryotes > Bacteria > Campylobacterota > Aliarcobacter)
Derived from the reference map by orthology, which does not show that the pathway is active here.

## Reactions
di-trans,poly-cis-Undecaprenyl diphosphate => di-trans,poly-cis-Undecaprenyl phosphate. di-trans,poly-cis-Undecaprenyl diphosphate + H2O <=> di-trans,poly-cis-Undecaprenyl phosphate + Orthophosphate (R05627, EC 3.6.1.27). Catalysed by undecaprenyl-diphosphatase: bacA (AFAEC_0306).
D-Alanine + (DAG)1 (Glc)2 (GlcNAc)1 (Gro)2 (*)1 (P)2 => (Ala)1 (DAG)1 (Glc)2 (GlcNAc)1 (Gro)2 (*)1 (P)2. ATP + D-Alanine + G13185 <=> AMP + Diphosphate + G13186 (R12812, EC 6.1.1.13). Catalysed by D-alanine--poly(phosphoribitol) ligase subunit 1: dltA (AFAEC_1094); membrane protein involved in D-alanine export: dltB (AFAEC_1093); D-alanine transfer protein: dltD (AFAEC_1091).
D-Alanine + (DAG)1 (Gal)2 (Glc)1 (Gro)2 (*)1 (P)2 => (Ala)1 (DAG)1 (Gal)2 (Glc)1 (Gro)2 (*)1 (P)2. ATP + D-Alanine + G13192 <=> AMP + Diphosphate + G13193 (R12904, EC 6.1.1.13). Catalysed by D-alanine--poly(phosphoribitol) ligase subunit 1: dltA; membrane protein involved in D-alanine export: dltB; D-alanine transfer protein: dltD.
D-Alanine + alpha-Glycosylated WTA => (Ala)1 (Glc)1 (GlcNAc)1 (Gro)2 (ManNAc)1 (*)1 (P)2 (PP-Und)1. ATP + D-Alanine + alpha-Glycosylated WTA <=> AMP + Diphosphate + G13180 (R12863, EC 6.1.1.13). Catalysed by D-alanine--poly(phosphoribitol) ligase subunit 1: dltA; membrane protein involved in D-alanine export: dltB; D-alanine transfer protein: dltD.
D-Alanine + beta-Glycosylated WTA => (Ala)1 (Glc)1 (GlcNAc)1 (Gro)1 (ManNAc)1 (Rib-ol)2 (*)1 (P)3 (PP-Und)1. ATP + D-Alanine + beta-Glycosylated WTA <=> AMP + Diphosphate + G13171 (R12867, EC 6.1.1.13). Catalysed by D-alanine--poly(phosphoribitol) ligase subunit 1: dltA; membrane protein involved in D-alanine export: dltB; D-alanine transfer protein: dltD.
D-Alanine + alpha-O-GlcNAcylated WTA => (Ala)1 (GlcNAc)2 (Gro)2 (ManNAc)1 (Rib-ol)1 (*)1 (P)3 (PP-Und)1. ATP + D-Alanine + alpha-O-GlcNAcylated WTA <=> AMP + Diphosphate + G13175 (R12871, EC 6.1.1.13). Catalysed by D-alanine--poly(phosphoribitol) ligase subunit 1: dltA; membrane protein involved in D-alanine export: dltB; D-alanine transfer protein: dltD.
D-Alanine + beta-O-GlcNAcylated WTA => (Ala)1 (GlcNAc)2 (Gro)2 (ManNAc)1 (Rib-ol)1 (*)1 (P)3 (PP-Und)1. ATP + D-Alanine + beta-O-GlcNAcylated WTA <=> AMP + Diphosphate + G13177 (R12873, EC 6.1.1.13). Catalysed by D-alanine--poly(phosphoribitol) ligase subunit 1: dltA; membrane protein involved in D-alanine export: dltB; D-alanine transfer protein: dltD.
D-Alanine + (GlcNAc)2 (Gro)2 (ManNAc)1 (Rib-ol)1 (*)1 (P)3 (PP-Und)1 => (Ala)1 (GlcNAc)2 (Gro)2 (ManNAc)1 (Rib-ol)1 (*)1 (P)3 (PP-Und)1. ATP + D-Alanine + G13178 <=> AMP + Diphosphate + G13179 (R12875, EC 6.1.1.13). Catalysed by D-alanine--poly(phosphoribitol) ligase subunit 1: dltA; membrane protein involved in D-alanine export: dltB; D-alanine transfer protein: dltD.

The pathway described above: Teichoic acid biosynthesis - Aliarcobacter faecis
KEGG pathway afc00552
Class: Metabolism > Glycan biosynthesis and metabolism
